Solute transport > primary active transport > P-type ATPase superfamily > P2 family
Vaccinium macrocarpon, MapMan bin assignment (PLAZA 5.0)

Identifier: 24.1.2.2
Parent bin: Solute transport > primary active transport > P-type ATPase superfamily
Child terms with annotated genes: Solute transport > primary active transport > P-type ATPase superfamily > P2 family > P2A-type calcium cation-transporting ATPase (ECA) (4); Solute transport > primary active transport > P-type ATPase superfamily > P2 family > P2B-type calcium cation-transporting ATPase (ACA) (13)

Solute transport > primary active transport > P-type ATPase superfamily > P2 family > P2A-type calcium cation-transporting ATPase (ECA) (4):
vmacro03135, vmacro08678, vmacro12591, vmacro22048

Solute transport > primary active transport > P-type ATPase superfamily > P2 family > P2B-type calcium cation-transporting ATPase (ACA) (13):
vmacro22918 vmacro05406 vmacro15449 vmacro09287 vmacro15384 vmacro15390 vmacro02616 vmacro21971 vmacro18757 vmacro09259 vmacro21435 vmacro18029 vmacro13711
